MapMan bin: Cytoskeleton organisation > microfilament network > myosin microfilament-based motor protein activities > myosin adaptor protein (MadB)
Species: Acer truncatum
Database: MapMan bin assignment (PLAZA 5.0)
Identifier: 20.2.4.5
Parent bin: Cytoskeleton organisation > microfilament network > myosin microfilament-based motor protein activities

Genes assigned to this bin (3):
- Atru.chr7.2013
- Atru.chr10.2314
- Atru.chr7.2481
